UDP-β-L-arabinose biosynthesis II (from β-L-arabinose)

Organism: Brassica rapa FPsc
Source: Brapa_fpscCyc enzyme list, placed on PMN pathways by enzyme name (computationally predicted pathway/genome database)

Identifier: PWY-82
Synonyms: UDP-L-arabinose biosynthesis (salvage pathway)
Pathway class: UDP-sugar Biosynthesis
Evidence in the reference record: experimental
References: PMID 14426659, 10517829, 15326166

Summary (from the reference record of this pathway):
General Information: L-Arabinose, the 4-epimer of D-xylose, is a monosaccharide found primarily in plants. It is mainly present in cell wall polymers such as pectic (rhamnogalacturonan I, rhamnogalacturonan II) and hemicellulosic (xylan, xyloglucan) components, as well as in the glycosyl-moieties of proteins such as arabinogalactan proteins and extensions [PMID 10517829, 10640355]. Although little is known of the incorporation of arabinose into these polymers or the contribution of the arabinosyl-substituents to the functions of the wall polymers, it has been demonstrated that arabinose-containing polymers are derived from UDP-L-arabinose, the activated sugar used by arabinosyltransferases. The formation of UDP-L-arabinose occurs via two routes: a) a salvage pathway leading to the formation of UDP-L-arabinose from free arabinose (this pathway), and b) a de novo synthesis route involving the epimerisation of UDP-D-xylose by a UDP-D-xylose 4-epimerase (UDP-β-L-arabinose biosynthesis I (from UDP-α-D-xylose)). In plants, the primary role of the sugar salvage pathways is presumed to be in the recycling of sugars derived from the turnover of macromolecules such as polysaccharides, galactolipids and proteoglycans, which have sugar components. Key Notes on the Enzymes: Numerous bacterial, fungal, and mammalian sugar kinase genes have been isolated and have led to the identification of three evolutionarily distinct gene families: hexokinase, ribokinase and galactokinase families. In plants, few enzymes of the galactokinase have been described: both galactokinase and arabinokinase activities have been reported in cell-free preparations from seedlings of Phaseolus aureus [PMID 14426659, 165743]; additionally, the Arabidopsis thaliana ARA1 gene encoding an arabinose kinase (its activity was detected in crude extracts) has been cloned. The formation of UDP-L-arabinose at the end of the salvage pathway is achieved by a UDP-L-arabinose pyrophosphorylase. An enzyme with such activity has been purified from pea sprouts. This enzyme (USP for 'UDP-sugar pyrophosphorylase') was shown to have a broad range of monosaccharide substrates [PMID 15326166]. Important Note: In cell wall the majority of arabinose is in a furanose, not pyranose, configuration.

Reactions in order:
1. β-L-arabinopyranose + ATP => β-L-arabinose 1-phosphate + ADP + H+ (EC 2.7.1.46; L-ARABINOKINASE-RXN)
   enzyme: arabinose kinase, encoded by Brara.A01940, Brara.E02058
2. H+ + β-L-arabinose 1-phosphate + UTP => UDP-β-L-arabinopyranose + diphosphate (EC 2.7.7.37; RXN-7401)
   no enzyme is linked to this step in the database

Genes (2): Brara.A01940, Brara.E02058
